Tricarboxylic acid cycle in Luteimonas chenhongjianii

Class: Carbohydrate metabolism. Proteins placed by automatic annotation (unreviewed entries).

Sub-pathway: isocitrate from oxaloacetate
Step 1 of 2: citrate synthase (unknown stereospecificity) (EC 2.3.3.16); citrate (Si)-synthase (EC 2.3.3.1). Genes: gltA (CNR27_05500, A0A290XCS5)
  oxaloacetate + acetyl-CoA + H2O = citrate + CoA + H(+) [RHEA:16845]
Step 1 of 2: citrate synthase (unknown stereospecificity) (EC 2.3.3.16); citrate (Si)-synthase (EC 2.3.3.1); 2-methylcitrate synthase (EC 2.3.3.5). Genes: CNR27_06385 (A0A290XDH6)
  oxaloacetate + acetyl-CoA + H2O = citrate + CoA + H(+) [RHEA:16845]
  propanoyl-CoA + oxaloacetate + H2O = (2S,3S)-2-methylcitrate + CoA + H(+) [RHEA:23780]
Step 2 of 2: aconitate hydratase (EC 4.2.1.3). Genes: acnA (CNR27_09500, A0A290XF39)
  citrate = D-threo-isocitrate [RHEA:10336]
Step 2 of 2: aconitate hydratase (EC 4.2.1.3); 2-methylisocitrate dehydratase (EC 4.2.1.99). Genes: CNR27_09515 (A0A290XEY9)
  citrate = D-threo-isocitrate [RHEA:10336]
  (2S,3R)-3-hydroxybutane-1,2,3-tricarboxylate = 2-methyl-cis-aconitate + H2O [RHEA:17941]

Sub-pathway: succinate from succinyl-CoA (ligase route)
Step 1 of 1: succinate--CoA ligase (ADP-forming) (EC 6.2.1.5); succinate--CoA ligase (GDP-forming) (EC 6.2.1.4). Genes: sucC (CNR27_05360, A0A290XCU5), sucD (CNR27_05365, A0A290XCY3)
  succinate + ATP + CoA = succinyl-CoA + ADP + phosphate [RHEA:17661]
  GTP + succinate + CoA = succinyl-CoA + GDP + phosphate [RHEA:22120]

Sub-pathway: fumarate from succinate (eukaryal route)
Step 1 of 1: succinate dehydrogenase (EC 1.3.5.1). Genes: CNR27_08510 (A0A290XEA8)
  a quinone + succinate = fumarate + a quinol [RHEA:40523]

Sub-pathway: (S)-malate from fumarate
Step 1 of 1: fumarate hydratase (EC 4.2.1.2). Genes: aspA (CNR27_10180, A0A290XFA9)
  (S)-malate = fumarate + H2O [RHEA:12460]

Not placed at a step:
Other members. Genes: CNR27_06370 (A0A290XDN5), sdhD (CNR27_08505, A0A290XE83)
